Selenocysteinyl-tRNA(Sec) biosynthesis in Lactiplantibacillus garii

Class: Aminoacyl-tRNA biosynthesis. Proteins placed by automatic annotation (unreviewed entries).

Sub-pathway: L-seryl-tRNA(Sec) from L-serine and tRNA(Sec)
Step 1 of 1: serine--tRNA ligase (EC 6.1.1.11). Genes: serS (D1831_01040, A0A3R8LLZ7)
  tRNA(Ser) + L-serine + ATP = L-seryl-tRNA(Ser) + AMP + diphosphate + H(+) [RHEA:12292]
  tRNA(Sec) + L-serine + ATP = L-seryl-tRNA(Sec) + AMP + diphosphate + H(+) [RHEA:42580]
